# Protein translocation > mitochondrion

Organism: Ostreococcus lucimarinus
Source: MapMan bin assignment (Mercator4 X4, Ensembl Plants 39)

Protein translocation > mitochondrion > outer mitochondrion membrane TOM translocation system (4):
- OSTLU_7779 (predicted protein)
- OSTLU_30510 (predicted protein)
- OSTLU_34552 (MPT family transporter: outer membrane translocase (import) Tom40)
- OSTLU_33065 (hypothetical protein)

Protein translocation > mitochondrion > outer mitochondrion membrane SAM insertion system (2):
OSTLU_26295, OSTLU_31953

Protein translocation > mitochondrion > inner mitochondrion membrane TIM translocation system (7):
- OSTLU_94921 (MPT family transporter: inner membrane translocase (import) Tim44)
- OSTLU_7965 (MPT family transporter: inner membrane translocase (import) Tim23)
- OSTLU_7704 (MPT family transporter: inner membrane translocase (import) Tim17)
- OSTLU_9481 (predicted protein)
- OSTLU_38616 (hypothetical protein)
- OSTLU_34411 (MPT family transporter: inner membrane translocase (import) Tim50)
- OSTLU_30382 (predicted protein)

Protein translocation > mitochondrion > inner mitochondrion membrane TIM22 insertion system (5):
- OSTLU_39800 (MPT family transporter: inner membrane translocase (import) Tim13)
- OSTLU_42709 (MPT family transporter: inner membrane translocase (import) Tim8)
- OSTLU_13482 (MPT family transporter: inner membrane translocase (import) Tim9)
- OSTLU_33906 (MPT family transporter: inner membrane translocase (import) Tim10)
- OSTLU_94294 (MPT family transporter: inner membrane translocase (import) Tim22)

Protein translocation > mitochondrion > inner mitochondrion membrane presequence-dependent insertion system (1):
- OSTLU_40894 (Oxa1 family transporter: 60 KD inner membrane protein OxaA-like protein)

Identifier: 23.2
Parent bin: Protein translocation
Child terms with annotated genes: Protein translocation > mitochondrion > outer mitochondrion membrane TOM translocation system (4); Protein translocation > mitochondrion > outer mitochondrion membrane SAM insertion system (2); Protein translocation > mitochondrion > inner mitochondrion membrane TIM translocation system (7); Protein translocation > mitochondrion > inner mitochondrion membrane TIM22 insertion system (5); Protein translocation > mitochondrion > inner mitochondrion membrane presequence-dependent insertion system (1)
